Ubiquinone and other terpenoid-quinone biosynthesis - Rhodopseudomonas sp. BAL398
KEGG pathway rhol00130
Organism: Rhodopseudomonas sp. BAL398 (Prokaryotes > Bacteria > Alphaproteobacteria > Rhodopseudomonas)
Derived from the reference map by orthology, which does not show that the pathway is active here.
Only part of this genome's gene assignments is listed here.
Class: Metabolism > Metabolism of cofactors and vitamins

Reactions
* 4-Hydroxybenzoate + all-trans-Polyprenyl diphosphate => 4-Hydroxy-3-polyprenylbenzoate. all-trans-Polyprenyl diphosphate + 4-Hydroxybenzoate <=> 4-Hydroxy-3-polyprenylbenzoate + Diphosphate (R05000, EC 2.5.1.39). Catalysed by 4-hydroxybenzoate polyprenyltransferase: ubiA (RBJ75_25470).
* 2-Methoxy-6-all-trans-polyprenyl-1,4-benzoquinol => 5-Methoxy-2-methyl-3-(all-trans-polyprenyl)benzene-1,4-diol. S-Adenosyl-L-methionine + 2-Methoxy-6-all-trans-polyprenyl-1,4-benzoquinol <=> S-Adenosyl-L-homocysteine + 5-Methoxy-2-methyl-3-(all-trans-polyprenyl)benzene-1,4-diol (R09737, EC 2.1.1.201). Catalysed by demethylmenaquinone methyltransferase / 2-methoxy-6-polyprenyl-1,4-benzoquinol methylase: ubiE (RBJ75_18775).
* Demethylmenaquinol => Menaquinol. Demethylmenaquinol + S-Adenosyl-L-methionine <=> Menaquinol + S-Adenosyl-L-homocysteine (R09736, EC 2.1.1.163). Catalysed by demethylmenaquinone methyltransferase / 2-methoxy-6-polyprenyl-1,4-benzoquinol methylase: ubiE.
* 2-Polyprenyl-6-hydroxyphenol => 2-Polyprenyl-6-methoxyphenol. 2-Polyprenyl-6-hydroxyphenol + S-Adenosyl-L-methionine <=> 2-Polyprenyl-6-methoxyphenol + S-Adenosyl-L-homocysteine (R08769, EC 2.1.1.222). Catalysed by 2-polyprenyl-6-hydroxyphenyl methylase / 3-demethylubiquinone-9 3-methyltransferase: ubiG (RBJ75_22470).
* 3-Demethylubiquinol => Ubiquinol. S-Adenosyl-L-methionine + 3-Demethylubiquinol <=> S-Adenosyl-L-homocysteine + Ubiquinol (R12657, EC 2.1.1.64). Catalysed by 2-polyprenyl-6-hydroxyphenyl methylase / 3-demethylubiquinone-9 3-methyltransferase: ubiG.
* Phylloquinone => Phylloquinol. Phylloquinone + NADH + H+ <=> Phylloquinol + NAD+ (R03816, EC 1.6.5.2). Catalysed by NAD(P)H dehydrogenase (quinone): wrbA (RBJ75_23980).
* Menaquinone => Menaquinol. Menaquinone + H+ + NADH <=> Menaquinol + NAD+ (R02964, EC 1.6.5.2). Catalysed by NAD(P)H dehydrogenase (quinone): wrbA.
* 2-Polyprenyl-6-methoxy-1,4-benzoquinone + S-Adenosyl-L-methionine <=> 2-Polyprenyl-3-methyl-6-methoxy-1,4-benzoquinone + S-Adenosyl-L-homocysteine (R08774). Catalysed by demethylmenaquinone methyltransferase / 2-methoxy-6-polyprenyl-1,4-benzoquinol methylase: ubiE.
